Organism: Chlamydomonas reinhardtii
Source: MapMan bin assignment (MapMan 3, JGI v5.5)

Synthesis (1):
CHLRE_11g476650v5

MapMan bin: major CHO metabolism > degradation > starch > limit dextrinase/pullulanase;major CHO metabolism
Parent bin: major CHO metabolism > degradation > starch
Child terms with annotated genes: major CHO metabolism > degradation > starch > limit dextrinase/pullulanase;major CHO metabolism > synthesis (1)
